Target: KIF21B
Organism: Homo sapiens
Evidence: text mining, prediction, high-throughput screens or automatic expansion of pathway diagrams; not curated as such by hand
Identifier: O75037
Protein name: Kinesin-like protein KIF21B

Text-mined or predicted regulation:
Transcription factors without a cited paper, each regulates transcription of KIF21B: CTCF, E2F4, EGR1, ESR1, ETS1, FOS, HNF4A, SPI1, STAT1 [PAZAR, DoRothEA confidence D]; GATA2 [JASPAR, PAZAR, DoRothEA confidence C]; NFYB [ReMap, DoRothEA confidence D]; NR2F1 [HOCOMOCO, ReMap, DoRothEA confidence C]; TFAP2C [HOCOMOCO, PAZAR, DoRothEA confidence C]